Organism: Macaca mulatta

Receptors in cell-cell communication lists:
- TSHR: listed by ConnectomeDB2025; inferred from the human pair; PMID 16210345

Ligand: GPHB5